Organism: Physcomitrium patens
Source: MapMan bin assignment (PLAZA 5.0)

Genes assigned to this bin (2):
- LOC112286019 (uncharacterized LOC112286019)
- Pp3c3_31480

MapMan bin: Nucleotide metabolism > purines > GMP biosynthesis > GMP synthetase (GMPS)
Identifier: 6.1.2.3
Parent bin: Nucleotide metabolism > purines > GMP biosynthesis
